Phosphonate and phosphinate metabolism - Mameliella alba
KEGG pathway malu00440
Organism: Mameliella alba (Prokaryotes > Bacteria > Alphaproteobacteria > Mameliella)
The steps and any description are KEGG's general ones. This genome's genes are matched to them by orthology.
Class: Metabolism > Metabolism of other amino acids

[Reactions]
Methylphosphonate => alpha-D-Ribose 1-methylphosphonate 5-triphosphate. ATP + Methylphosphonate <=> alpha-D-Ribose 1-methylphosphonate 5-triphosphate + Adenine (R10185, EC 2.7.8.37). Catalysed by alpha-D-ribose 1-methylphosphonate 5-triphosphate synthase subunit PhnL: KU6B_45430; alpha-D-ribose 1-methylphosphonate 5-triphosphate synthase subunit PhnI: KU6B_45470; alpha-D-ribose 1-methylphosphonate 5-triphosphate synthase subunit PhnH: KU6B_45480; alpha-D-ribose 1-methylphosphonate 5-triphosphate synthase subunit PhnG: phnG (KU6B_45490).
alpha-D-Ribose 1-methylphosphonate 5-triphosphate => alpha-D-Ribose 1-methylphosphonate 5-phosphate. alpha-D-Ribose 1-methylphosphonate 5-triphosphate + H2O <=> alpha-D-Ribose 1-methylphosphonate 5-phosphate + Diphosphate (R10186, EC 3.6.1.63). Catalysed by alpha-D-ribose 1-methylphosphonate 5-triphosphate diphosphatase: phnM_1 (KU6B_45400), phnM_2 (KU6B_45510), phnM_3 (KU6B_50890).
alpha-D-Ribose 1-methylphosphonate 5-phosphate => Methane + alpha-D-Ribose 1,2-cyclic phosphate 5-phosphate. alpha-D-Ribose 1-methylphosphonate 5-phosphate + S-Adenosyl-L-methionine + Reduced acceptor <=> alpha-D-Ribose 1,2-cyclic phosphate 5-phosphate + Methane + L-Methionine + 5'-Deoxyadenosine + Acceptor (R10204, EC 4.7.1.1). Catalysed by alpha-D-ribose 1-methylphosphonate 5-phosphate C-P lyase: phnJ (KU6B_45450).
alpha-D-Ribose 1,2-cyclic phosphate 5-phosphate => D-Ribose 1,5-bisphosphate. alpha-D-Ribose 1,2-cyclic phosphate 5-phosphate + H2O <=> D-Ribose 1,5-bisphosphate (R10205, EC 3.1.4.55). Catalysed by phosphoribosyl 1,2-cyclic phosphate phosphodiesterase: KU6B_37070.
